# RNA polymerase - Borrelia tanukii
KEGG pathway batn03020
Organism: Borrelia tanukii (Prokaryotes > Bacteria > Spirochaetota > Borreliella)
The steps and any description are KEGG's general ones. This genome's genes are matched to them by orthology.
Only part of this genome's gene assignments is listed here.
Class: Genetic Information Processing > Transcription

Genes:
rpoB (QIA26_02420): DNA-directed RNA polymerase subunit beta [K03043; EC 2.7.7.6]
rpoC (QIA26_02415): DNA-directed RNA polymerase subunit beta' [K03046; EC 2.7.7.6]
